Glycerol degradation via glycerol kinase pathway in Faecalibacterium prausnitzii

Class: Polyol metabolism. Proteins placed by automatic annotation (unreviewed entries).

Sub-pathway: sn-glycerol 3-phosphate from glycerol
Step 1 of 1: glycerol kinase (EC 2.7.1.30). Genes: glpK (FPPS064S07_01008, A0A564U5H3)
  glycerol + ATP = sn-glycerol 3-phosphate + ADP + H(+) [RHEA:21644]
